# Selenium Metabolism (SMP0463377)

Organism: Bacteroides sp. 2_1_22
Category: Metabolite Pathway / Metabolic
Propagated by homology from SMP0001908

## Summary
The selenium metabolism begins with the introduction of selenate and selenite to the cytosol through a sulphate permease system. Once in the cell, selenate can be reduced to selenite through nitrate reductases A and Z. Selenite then interacts with glutathione and 2 hydrogen ions resulting in the release of 2 water molecules, a hydroxide molecule, a glutathione disulfide and a selenodiglutathione. The latter compound then reacts with NADPH+H resulting in the release of a NADP, a glutathione and a glutathioselenol. Glutathiolselenol can then be oxidize resulting in a a glutathiolselenol ion which can then interact with a water molecule resulting in a release of glutathion and selenium Glutathiolselenol can also react with NADPH and hydrogen ion resulting in a release of glutathione, NADP, a hydroxide molecule and a hydrogen selenide. This compound can react in a reversible reaction by being oxidized resulting in a hydrogen selenide ion . This compound can then be phosphorylated by interacting with an ATP and releasing a AMP, a phosphate and a selenophosphate.

## Reactions among these elements
1. Selenite => Selenic acid
2. Selenite => Selenodiglutathione
3. Selenodiglutathione => glutathioselenol
4. glutathioselenol => Hydrogen selenide
5. Selenodiglutathione + Glutathione => Oxidized glutathione + glutathioselenol
6. Selenite + 4 Glutathione + 2 Hydrogen Ion => Selenodiglutathione + Oxidized glutathione + 3 Water

## Proteins
Spermidine/putrescine import ATP-binding protein PotA; Beta-galactosidase; Cytochrome c; Uncharacterized protein

## Genes in the diagram
HMPREF0102_01197, potA, HMPREF0102_04595, HMPREF0102_04246, HMPREF0102_01519, HMPREF0102_03882, HMPREF0102_00960, HMPREF0102_03706, HMPREF0102_00199, HMPREF0102_00378, HMPREF0102_02889

## Compounds and other labels in the diagram
4Fe-4S; Adenosine monophosphate; Adenosine triphosphate; Electron; Glutathione; glutathioselenium; glutathioselenol; Hydrogen Ion; Hydrogen selenide; hydrogen selenide ion; Hydroxide; NADP; NADPH; Oxidized glutathione; Phosphate; Protein; Selenic acid; Selenite; Selenium; Selenodiglutathione; Selenophosphate; Water